Pathway: Peptidoglycan biosynthesis - Rhizobium binxianense
KEGG pathway rbin00550
Organism: Rhizobium binxianense (Prokaryotes > Bacteria > Alphaproteobacteria > Rhizobium)
Genes are placed on KEGG's reference pathway by orthology. The organism may not use every step.
Class: Metabolism > Glycan biosynthesis and metabolism

Reactions
  UDP-N-acetyl-alpha-D-glucosamine => UDP-N-acetyl-3-(1-carboxyvinyl)-D-glucosamine. Phosphoenolpyruvate + UDP-N-acetyl-alpha-D-glucosamine <=> UDP-N-acetyl-3-(1-carboxyvinyl)-D-glucosamine + Orthophosphate (R00660, EC 2.5.1.7). Catalysed by UDP-N-acetylglucosamine 1-carboxyvinyltransferase: murA (PO860_01225).
  UDP-N-acetyl-3-(1-carboxyvinyl)-D-glucosamine => UDP-N-acetylmuramate. UDP-N-acetylmuramate + NAD+ <=> UDP-N-acetyl-3-(1-carboxyvinyl)-D-glucosamine + NADH + H+ (R03191, EC 1.3.1.98). Catalysed by UDP-N-acetylmuramate dehydrogenase: murB (PO860_13430).
  UDP-N-acetylmuramate => UDP-N-acetylmuramoyl-L-alanine. ATP + UDP-N-acetylmuramate + L-Alanine <=> ADP + Orthophosphate + UDP-N-acetylmuramoyl-L-alanine (R03193, EC 6.3.2.8). Catalysed by UDP-N-acetylmuramate--alanine ligase: murC (PO860_13435).
  UDP-N-acetylmuramoyl-L-alanine => UDP-N-acetylmuramoyl-L-alanyl-D-glutamate. ATP + UDP-N-acetylmuramoyl-L-alanine + D-Glutamate <=> ADP + Orthophosphate + UDP-N-acetylmuramoyl-L-alanyl-D-glutamate (R02783, EC 6.3.2.9). Catalysed by UDP-N-acetylmuramoylalanine--D-glutamate ligase: murD (PO860_13450).
  UDP-N-acetylmuramoyl-L-alanyl-gamma-D-glutamyl-L-lysine + D-Alanyl-D-alanine => UDPMurNAc(oyl-L-Ala-D-gamma-Glu-L-Lys-D-Ala-D-Ala). ATP + UDP-N-acetylmuramoyl-L-alanyl-gamma-D-glutamyl-L-lysine + D-Alanyl-D-alanine <=> ADP + Orthophosphate + UDPMurNAc(oyl-L-Ala-D-gamma-Glu-L-Lys-D-Ala-D-Ala) (R04573, EC 6.3.2.10). Catalysed by UDP-N-acetylmuramoyl-tripeptide--D-alanyl-D-alanine ligase: PO860_13460.
  UDPMurNAc(oyl-L-Ala-D-gamma-Glu-L-Lys-D-Ala-D-Ala) + di-trans,poly-cis-Undecaprenyl phosphate => MurAc(oyl-L-Ala-D-gamma-Glu-L-Lys-D-Ala-D-Ala)-diphospho-undecaprenol. UDPMurNAc(oyl-L-Ala-D-gamma-Glu-L-Lys-D-Ala-D-Ala) + di-trans,poly-cis-Undecaprenyl phosphate <=> UMP + MurAc(oyl-L-Ala-D-gamma-Glu-L-Lys-D-Ala-D-Ala)-diphospho-undecaprenol (R05629, EC 2.7.8.13). Catalysed by phospho-N-acetylmuramoyl-pentapeptide-transferase: mraY (PO860_13455).
  MurAc(oyl-L-Ala-D-gamma-Glu-L-Lys-D-Ala-D-Ala)-diphospho-undecaprenol => Undecaprenyl-diphospho-N-acetylmuramoyl-(N-acetylglucosamine)-L-alanyl-gamma-D-glutamyl-L-lysyl-D-alanyl-D-alanine. MurAc(oyl-L-Ala-D-gamma-Glu-L-Lys-D-Ala-D-Ala)-diphospho-undecaprenol + UDP-N-acetyl-alpha-D-glucosamine <=> Undecaprenyl-diphospho-N-acetylmuramoyl-(N-acetylglucosamine)-L-alanyl-gamma-D-glutamyl-L-lysyl-D-alanyl-D-alanine + UDP (R05662, EC 2.4.1.227). Catalysed by UDP-N-acetylglucosamine--N-acetylmuramyl-(pentapeptide) pyrophosphoryl-undecaprenol N-acetylglucosamine transferase: murG (PO860_13440).
  UDP-N-acetylmuramoyl-L-alanyl-D-glutamate => UDP-N-acetylmuramoyl-L-alanyl-gamma-D-glutamyl-meso-2,6-diaminopimelate. ATP + UDP-N-acetylmuramoyl-L-alanyl-D-glutamate + meso-2,6-Diaminoheptanedioate <=> ADP + Orthophosphate + UDP-N-acetylmuramoyl-L-alanyl-gamma-D-glutamyl-meso-2,6-diaminopimelate (R02788, EC 6.3.2.13). Catalysed by UDP-N-acetylmuramoyl-L-alanyl-D-glutamate--2,6-diaminopimelate ligase: PO860_13465.
  UDP-N-acetylmuramoyl-L-alanyl-gamma-D-glutamyl-meso-2,6-diaminopimelate + D-Alanyl-D-alanine => UDP-N-acetylmuramoyl-L-alanyl-D-glutamyl-6-carboxy-L-lysyl-D-alanyl-D-alanine. ATP + UDP-N-acetylmuramoyl-L-alanyl-gamma-D-glutamyl-meso-2,6-diaminopimelate + D-Alanyl-D-alanine <=> ADP + Orthophosphate + UDP-N-acetylmuramoyl-L-alanyl-D-glutamyl-6-carboxy-L-lysyl-D-alanyl-D-alanine (R04617, EC 6.3.2.10). Catalysed by UDP-N-acetylmuramoyl-tripeptide--D-alanyl-D-alanine ligase: PO860_13460.
  UDP-N-acetylmuramoyl-L-alanyl-D-glutamyl-6-carboxy-L-lysyl-D-alanyl-D-alanine + di-trans,poly-cis-Undecaprenyl phosphate => Undecaprenyl-diphospho-N-acetylmuramoyl-L-alanyl-D-glutamyl-meso-2,6-diaminopimeloyl-D-alanyl-D-alanine. UDP-N-acetylmuramoyl-L-alanyl-D-glutamyl-6-carboxy-L-lysyl-D-alanyl-D-alanine + di-trans,poly-cis-Undecaprenyl phosphate <=> UMP + Undecaprenyl-diphospho-N-acetylmuramoyl-L-alanyl-D-glutamyl-meso-2,6-diaminopimeloyl-D-alanyl-D-alanine (R05630, EC 2.7.8.13). Catalysed by phospho-N-acetylmuramoyl-pentapeptide-transferase: mraY.
  Undecaprenyl-diphospho-N-acetylmuramoyl-L-alanyl-D-glutamyl-meso-2,6-diaminopimeloyl-D-alanyl-D-alanine => Undecaprenyl-diphospho-N-acetylmuramoyl-(N-acetylglucosamine)-L-alanyl-D-glutamyl-meso-2,6-diaminopimeloyl-D-alanyl-D-alanine. Undecaprenyl-diphospho-N-acetylmuramoyl-L-alanyl-D-glutamyl-meso-2,6-diaminopimeloyl-D-alanyl-D-alanine + UDP-N-acetyl-alpha-D-glucosamine <=> Undecaprenyl-diphospho-N-acetylmuramoyl-(N-acetylglucosamine)-L-alanyl-D-glutamyl-meso-2,6-diaminopimeloyl-D-alanyl-D-alanine + UDP (R05032, EC 2.4.1.227). Catalysed by UDP-N-acetylglucosamine--N-acetylmuramyl-(pentapeptide) pyrophosphoryl-undecaprenol N-acetylglucosamine transferase: murG.
  UDP-N-acetyl-3-(1-carboxyvinyl)-D-glucosamine => UDP-N-acetylmuramate. UDP-N-acetylmuramate + NADP+ <=> UDP-N-acetyl-3-(1-carboxyvinyl)-D-glucosamine + NADPH + H+ (R03192, EC 1.3.1.98). Catalysed by UDP-N-acetylmuramate dehydrogenase: murB.
  D-Alanine <=> D-Alanyl-D-alanine. ATP + 2 D-Alanine <=> ADP + Orthophosphate + D-Alanyl-D-alanine (R01150, EC 6.3.2.4). Catalysed by D-alanine-D-alanine ligase: PO860_10810, PO860_13375.
  trans,trans-Farnesyl diphosphate => di-trans,poly-cis-Undecaprenyl diphosphate. trans,trans-Farnesyl diphosphate + 8 Isopentenyl diphosphate <=> di-trans,poly-cis-Undecaprenyl diphosphate + 8 Diphosphate (R06447, EC 2.5.1.31). Catalysed by undecaprenyl diphosphate synthase: PO860_08305.
  di-trans,poly-cis-Undecaprenyl diphosphate => di-trans,poly-cis-Undecaprenyl phosphate. di-trans,poly-cis-Undecaprenyl diphosphate + H2O <=> di-trans,poly-cis-Undecaprenyl phosphate + Orthophosphate (R05627, EC 3.6.1.27). Catalysed by undecaprenyl-diphosphatase: PO860_21940.

Other genes on the map
  mtgA (PO860_19755): (GenBank) monofunctional biosynthetic peptidoglycan transglycosylase [K03814; EC 2.4.99.28]
  PO860_04430: PBP1A family penicillin-binding protein [K05366; EC 2.4.99.28, 3.4.16.4]
  PO860_06455: penicillin-binding protein 1A [K05366; EC 2.4.99.28, 3.4.16.4]
  PO860_21060: transglycosylase domain-containing protein [K05366; EC 2.4.99.28, 3.4.16.4]
  ftsW (PO860_13445): (GenBank) putative lipid II flippase FtsW [K03588; EC 2.4.99.28]
  PO860_13470: penicillin-binding protein 2 [K03587; EC 3.4.16.4]
  PO860_02970: D-alanyl-D-alanine carboxypeptidase [K07258; EC 3.4.16.4]
  PO860_09235: D-alanyl-D-alanine carboxypeptidase [K07258; EC 3.4.16.4]
  PO860_09495: SPOR domain-containing protein [K07258; EC 3.4.16.4]
  PO860_10180: D-alanyl-D-alanine carboxypeptidase [K07258; EC 3.4.16.4]
